Degradation of flavonoids - Saliniradius amylolyticus
KEGG pathway salh00946
Organism: Saliniradius amylolyticus (Prokaryotes > Bacteria > other Gammaproteobacteria > Saliniradius)
The steps and any description are KEGG's general ones. This genome's genes are matched to them by orthology.
Class: Metabolism > Biosynthesis of other secondary metabolites

Flavonoids are polyphenolic compounds with the C6-C3-C6 skeleton structure. Natural flavonoids, including their O-glycoside and C-glycoside forms, are synthesized as plant secondary metabolites and thus ubiquitously found in foods of plant origin. Because of the potential health benefits of dietary flavonoids, there has been much interest in characterizing the involvement of gut microbiome and identifying key metabolites and their interactions. For example, equol metabolized from soy products is known to have estrogenic activity.

## Reactions
* Daidzin => Daidzein. Daidzin + H2O <=> Daidzein + beta-D-Glucose (R13051, EC 3.2.1.21). Catalysed by beta-glucosidase: bglX (HMF8227_00894); beta-glucosidase: bglB (HMF8227_00892).
* Genistin => Genistein. Genistin + H2O <=> Genistein + beta-D-Glucose (R13052, EC 3.2.1.21). Catalysed by beta-glucosidase: bglX; beta-glucosidase: bglB.
* Isoquercitrin => Quercetin. Isoquercitrin + H2O <=> Quercetin + beta-D-Glucose (R13065, EC 3.2.1.21). Catalysed by beta-glucosidase: bglX; beta-glucosidase: bglB.
* Naringenin 7-O-beta-D-glucoside => Naringenin. Naringenin 7-O-beta-D-glucoside + H2O <=> Naringenin + beta-D-Glucose (R13081, EC 3.2.1.21). Catalysed by beta-glucosidase: bglX; beta-glucosidase: bglB.
